MapMan bin: Protein homeostasis > ubiquitin-proteasome system > ubiquitin-fold protein conjugation > Cullin-based ubiquitylation complexes > CUL4-DDB1 E3 ubiquitin ligase complexes > substrate adaptor activities > substrate adaptor (ABD1)
Species: Chlamydomonas reinhardtii
Database: MapMan bin assignment (PLAZA 5.0)
Identifier: 19.2.2.8.3.4.2
Parent bin: Protein homeostasis > ubiquitin-proteasome system > ubiquitin-fold protein conjugation > Cullin-based ubiquitylation complexes > CUL4-DDB1 E3 ubiquitin ligase complexes > substrate adaptor activities

Genes assigned to this bin (1):
- CHLRE_07g328600v5 (uncharacterized protein)
